Serpind1
Organism: Rattus norvegicus
Protein name: Heparin cofactor 2

Receptors in cell-cell communication lists:
1. Lrp1 (Prolow-density lipoprotein receptor-related protein 1): listed by ConnectomeDB2025; inferred from the human pair; PMID 8626456